# Bacterial chemotaxis - Exiguobacterium marinum
KEGG pathway emm02030
Organism: Exiguobacterium marinum (Prokaryotes > Bacteria > Bacilli > Exiguobacterium)
Projected from a reference pathway through KEGG orthologs, so not all of it need apply to this organism.
Class: Cellular Processes > Cell motility

[Interactions and regulation (reference wiring, genes placed by orthology)]
  PTI97_05760 [cheA] activates PTI97_05715 [cheY] and PTI97_08050 [cheV] by phosphorylation.
  PTI97_05715 [cheY] acts indirectly on the complex of fliY + fliM + fliG.
  PTI97_05715 [cheY] dissociates from PTI97_05770 [cheC].
  PTI97_05770 [cheC] binds PTI97_05775 [cheD].
  PTI97_05775 [cheD] activates PTI97_04555 [mcp] group (PTI97_04555 [mcp], PTI97_06700 [mcp], PTI97_10210 [mcp], PTI97_10575 [mcp], PTI97_11285 [mcp], PTI97_11290 [mcp], PTI97_11705 [mcp], PTI97_11930 [mcp]).
  PTI97_04555 [mcp] group activates the complex of PTI97_05765 [cheW] + PTI97_05760 [cheA].
  The complex of fliY + fliM + fliG acts indirectly on the complex of motA + PTI97_01035 [motB].
  PTI97_06065 [cheR] activates and inhibits PTI97_04555 [mcp] group by methylation.
  fliY inhibits PTI97_05715 [cheY] by dephosphorylation.
  D-Ribose activates rbsB/PTI97_08635 [rbsB].

[Genes]
  PTI97_04555: methyl-accepting chemotaxis protein [K03406]
  PTI97_06700: methyl-accepting chemotaxis protein [K03406]
  PTI97_10210: methyl-accepting chemotaxis protein [K03406]
  PTI97_10575: methyl-accepting chemotaxis protein [K03406]
  PTI97_11285: methyl-accepting chemotaxis protein [K03406]
  PTI97_11290: methyl-accepting chemotaxis protein [K03406]
  PTI97_11705: methyl-accepting chemotaxis protein [K03406]
  PTI97_11930: methyl-accepting chemotaxis protein [K03406]
  PTI97_08635: substrate-binding domain-containing protein [K10439]
  rbsB (PTI97_12960): ribose ABC transporter substrate-binding protein RbsB [K10439]
  PTI97_05760: chemotaxis protein CheA [K03407; EC 2.7.13.3]
  PTI97_05765: chemotaxis protein CheW [K03408]
  PTI97_05715: response regulator [K03413]
  PTI97_05770: chemotaxis protein CheC [K03410]
  PTI97_08050: chemotaxis protein [K03415]
  PTI97_05775: chemotaxis protein CheD [K03411; EC 3.5.1.44]
  PTI97_06065: protein-glutamate O-methyltransferase CheR [K00575; EC 2.1.1.80]
  fliG (PTI97_05655): flagellar motor switch protein FliG [K02410]
  fliM (PTI97_05705): flagellar motor switch protein FliM [K02416]
  fliY (PTI97_05710): flagellar motor switch phosphatase FliY [K02417]
  motA (PTI97_01040): flagellar motor stator protein MotA [K02556]
  PTI97_01035: flagellar motor protein MotB [K02557]
